KBase model GCF_000019365.1: Terpenoid backbone biosynthesis
Organism: Methylobacterium sp. 4-46
13 reactions and 8 genes.
The model file names no subsystems; reactions are grouped by the subsystem or pathway that their identifiers have in BiGG, VMH, KEGG or MetaCyc, so a group may be only a fragment of its pathway.

1. dimethyallyl diphosphate:NADP+ oxidoreductase (rxn04996_c0), EC 1.17.1.2
   NADPH + H+ + 1-Hydroxy-2-methyl-2-butenyl 4-diphosphate => H2O + NADP + DMAPP  (cytosol)
   Genes: M446_RS29105
   KEGG R07219

2. Dimethylallyl-diphosphate:isopentenyl-diphosphate (rxn01213_c0), EC 2.5.1.1
   Isopentenyldiphosphate + DMAPP => PPi + H+ + Geranyldiphosphate  (cytosol)
   Genes: M446_RS32185 and M446_RS17715
   KEGG R01658

3. Geranyl-diphosphate:isopentenyl-diphosphate geranyltrans-transferase (rxn01466_c0), EC 2.5.1.10
   Isopentenyldiphosphate + Geranyldiphosphate => PPi + H+ + Farnesyldiphosphate  (cytosol)
   Genes: M446_RS32185 and M446_RS17715
   KEGG R02003

4. trans,trans-Farnesyl-diphosphate:isopentenyl-diphosphate farnesyltranstransferase (rxn01486_c0), EC 2.5.1.29
   Isopentenyldiphosphate + Farnesyldiphosphate => PPi + H+ + Geranylgeranyl diphosphate  (cytosol)
   Genes: M446_RS17715
   KEGG R02061

5. Undecaprenyl diphosphate synthase (rxn09345_c0), EC 2.5.1.31
   8 Isopentenyldiphosphate + Farnesyldiphosphate <=> 8 PPi + 8 H+ + Bactoprenyl diphosphate  (cytosol)
   Genes: M446_RS03110 and M446_RS02290

6. (2E,6E)-farnesyl-diphosphate:isopentenyl-diphosphate farnesyltranstransferase (adding 3 isopentenyl units) (rxn13477_c0), EC 2.5.1.83
   3 Isopentenyldiphosphate + Farnesyldiphosphate => 3 PPi + 3 H+ + all-trans-Hexaprenyl diphosphate  (cytosol)
   KEGG R09245

7. 1-Deoxy-D-xylulose-5-phosphate isomeroreductase (rxn03958_c0), EC 1.1.1.267
   NADP + 2-C-methyl-D-erythritol4-phosphate <=> NADPH + H+ + 1-deoxy-D-xylulose5-phosphate  (cytosol)
   Genes: M446_RS03125
   KEGG R05688

8. 1-hydroxy-2-methyl-2-(E)-butenyl 4-diphosphate reductase (dmpp) (rxn08352_c0), EC 1.17.1.2
   NADH + H+ + 1-Hydroxy-2-methyl-2-butenyl 4-diphosphate => H2O + NAD + DMAPP  (cytosol)
   Genes: M446_RS29105
   KEGG R08210

9. isopentenyl-diphosphate:NAD+ oxidoreductase (rxn08756_c0), EC 1.17.1.2
   NADH + H+ + 1-Hydroxy-2-methyl-2-butenyl 4-diphosphate => H2O + NAD + Isopentenyldiphosphate  (cytosol)
   Genes: M446_RS29105
   KEGG R08209

10. CTP: 2-C-Methyl-D-erythritol 4-phosphate cytidylyltransferase (rxn03907_c0), EC 2.7.7.60
   CTP + 2-C-methyl-D-erythritol4-phosphate <=> PPi + 4--cytidine5-diphospho-2-C-methyl-D-erythritol  (cytosol)
   Genes: M446_RS28635
   KEGG R05633

11. ATP:4-(Cytidine 5'-diphospho)-2-C-methyl-D-erythritol 2-phosphotransferase (rxn03908_c0), EC 2.7.1.148
   ATP + 4--cytidine5-diphospho-2-C-methyl-D-erythritol <=> ADP + H+ + 2-phospho-4--cytidine5-diphospho-2-C-methyl-D-erythritol  (cytosol)
   Genes: M446_RS13160
   KEGG R05634

12. 2-Phospho-4-(cytidine 5'-diphospho)-2-C-methyl-D-erythritol CMP-lyase (cyclizing) (rxn03910_c0), EC 4.6.1.12
   2-phospho-4--cytidine5-diphospho-2-C-methyl-D-erythritol <=> CMP + 2-C-methyl-D-erythritol2-4-cyclodiphosphate  (cytosol)
   Genes: M446_RS28635
   KEGG R05637

13. isopentenyl-diphosphate:NAD(P)+ oxidoreductase (rxn04113_c0), EC 1.17.1.2
   NADPH + H+ + 1-Hydroxy-2-methyl-2-butenyl 4-diphosphate => H2O + NADP + Isopentenyldiphosphate  (cytosol)
   Genes: M446_RS29105
   KEGG R05884

Genes: M446_RS29105, M446_RS17715, M446_RS03125, M446_RS28635, M446_RS13160, M446_RS32185, M446_RS03110, M446_RS02290